A KEGG organism pathway
Organism: Cellulomonas palmilytica (Prokaryotes > Bacteria > Actinomycetota > Cellulomonas)
Derived from the reference map by orthology, which does not show that the pathway is active here.

[Reactions]
* Dolichyl phosphate D-mannose + [Protein]-L-serine => (Man)1 (Ser/Thr)1. Dolichyl phosphate D-mannose + [Protein]-L-serine <=> Dolichyl phosphate + G13027 (R07620, EC 2.4.1.109). Catalysed by dolichyl-phosphate-mannose-protein mannosyltransferase: F1D97_06535.

The pathway described above: Mannose type O-glycan biosynthesis - Cellulomonas palmilytica
KEGG pathway cpal00515
Class: Metabolism > Glycan biosynthesis and metabolism
